# Phytohormone action > signalling peptides > NCRP (non-cysteine-rich-peptide) category > PIP/PIPL-peptide activity

Organism: Triticum turgidum
Source: MapMan bin assignment (PLAZA 5.0)

Phytohormone action > signalling peptides > NCRP (non-cysteine-rich-peptide) category > PIP/PIPL-peptide activity > PIP/PIPL-precursor polypeptide (10):
TRITD5Av1G173640, TRITD6Av1G041350, TRITD2Bv1G175610, TRITD2Av1G211900, TRITD5Bv1G164170, TRITD1Bv1G067620, TRITD6Bv1G053580, TRITD5Av1G173630, TRITD7Av1G208680, TRITD7Bv1G161970

Phytohormone action > signalling peptides > NCRP (non-cysteine-rich-peptide) category > PIP/PIPL-peptide activity > PIP/PIPL peptide receptor (RLK7) (1):
TRITD5Av1G005510

Identifier: 11.10.1.1
Parent bin: Phytohormone action > signalling peptides > NCRP (non-cysteine-rich-peptide) category
Child terms with annotated genes: Phytohormone action > signalling peptides > NCRP (non-cysteine-rich-peptide) category > PIP/PIPL-peptide activity > PIP/PIPL-precursor polypeptide (10); Phytohormone action > signalling peptides > NCRP (non-cysteine-rich-peptide) category > PIP/PIPL-peptide activity > PIP/PIPL peptide receptor (RLK7) (1)
